Organism: Methyloradius palustris. Proteins placed by automatic annotation (unreviewed entries).

Sub-pathway: D-glyceraldehyde 3-phosphate and glycerone phosphate from D-glucose
Step 2 of 4: glucose-6-phosphate isomerase (EC 5.3.1.9). Genes: pgi (ZMTM_14440, A0A8D5G3P2)
  alpha-D-glucose 6-phosphate = beta-D-fructose 6-phosphate [RHEA:11816]
Step 4 of 4: fructose-bisphosphate aldolase (EC 4.1.2.13). Genes: fba (ZMTM_21180, A0A8D5JX77)
  beta-D-fructose 1,6-bisphosphate = D-glyceraldehyde 3-phosphate + dihydroxyacetone phosphate [RHEA:14729]

Sub-pathway: D-glyceraldehyde 3-phosphate from glycerone phosphate
Step 1 of 1: triose-phosphate isomerase (EC 5.3.1.1). Genes: tpiA (ZMTM_17810, A0A8D5G9C2)
  D-glyceraldehyde 3-phosphate = dihydroxyacetone phosphate [RHEA:18585]

Sub-pathway: pyruvate from D-glyceraldehyde 3-phosphate
Step 2 of 5: phosphoglycerate kinase (EC 2.7.2.3). Genes: pgk (ZMTM_21200, A0A8D5GCP4)
  (2R)-3-phosphoglycerate + ATP = (2R)-3-phospho-glyceroyl phosphate + ADP [RHEA:14801]
Step 3 of 5: phosphoglycerate mutase (2,3-diphosphoglycerate-dependent) (EC 5.4.2.11); phosphoglycerate mutase (2,3-diphosphoglycerate-independent) (EC 5.4.2.12). Genes: gpmI (ZMTM_20680, A0A8D5GFJ8)
  (2R)-2-phosphoglycerate = (2R)-3-phosphoglycerate [RHEA:15901]
Step 4 of 5: phosphopyruvate hydratase (EC 4.2.1.11). Genes: eno (ZMTM_16600, A0A8D5G961)
  (2R)-2-phosphoglycerate = phosphoenolpyruvate + H2O [RHEA:10164]
Step 5 of 5: pyruvate kinase (EC 2.7.1.40). Genes: pyk (ZMTM_21190, A0A8D5G519)
  pyruvate + ATP = phosphoenolpyruvate + ADP + H(+) [RHEA:18157]

Pathway: glycolysis (carbohydrate degradation) in Methyloradius palustris.
